cis-zeatin biosynthesis

Organism: Arabidopsis halleri
Source: AhalleriCyc enzyme list, placed on PMN pathways by enzyme name (computationally predicted pathway/genome database)

Identifier: PWY-2781
Synonyms: cis-cytokinins biosynthesis; tRNA-dependent cytokinin biosynthesis
Pathway class: Cytokinin Biosynthesis
Linked pathways: cis-zeatin -> cytokinin-O-glucosides biosynthesis; prenyl diphosphate -> mevalonate pathway I
Evidence in the reference record: experimental
References: PMID 14726522, 11999372

Summary (from the reference record of this pathway):
General Information: cytokinins have profound physiological roles in plants, e.g. promotion of cell division, release of lateral buds from apical dominance, and delay of senescence. The biological activity of cytokinins have long been studied. However, the uncertainty persists as to how different classes of cytokinins play different roles in plant development. The main form of cytokinin in plant cytoplasmic prenylated-tRNAs is cis-zeatin. Although cis-zeatins can sometimes be found in plants in the tRNA-free form [PMID 12228609], and even be the predominant form of cytokinins in the species Cicer arietinum [PMID 9701607], the physiological relevance of cis-hydroxylated cytokinins remains unclear. Indeed, in plants, it has been shown that cis-cytokinins have only low activity. The most biologically-relevant cytokinins have a trans-hydroxylated N6 side-chain. With the uncovered existence of a zeatin cis-trans isomerase [PMID 12231873] came the postulate that cis-type cytokinins could contribute to the synthesis of trans-type cytokinins. This possibility is however thought to be improbable [PMID 14726522]. In Arabidopsis thaliana the trans-type cytokinins are synthesized in plastids from DMAPP precursors originating from the plastidic methylerythritol (MEP) pathway (see trans-zeatin biosynthesis), conversely the cis-type cytokinins are synthesized through prenylation of tRNA molecules in the cytosol using DMAPP precursors originating from the cytosolic mevalonate (MVA) pathway. Key Notes on the Enzymes: so far only one enzyme has been characterized for the tRNA-dependent cytokinin biosynthesis in Arabidopsis. The tRNA isopentenyltransferase activity of the enzyme encoded by IPT2 was demonstrated by heterologous expression of the gene in yeast [PMID 11999372]. To date no enzyme able to catalyze the stereo-specific hydroxylation of the isoprene side chain has been found and it is not known whether this hydroxylation step occurs after pentenylation of the tRNA adenine using DMAPP as a substrate or whether an hydroxylated analogue of DMAPP could give cis-zeatin-tRNA directly [PMID 11999372].

Reactions in order:
1. prenyl diphosphate + an adenosine37 in tRNA => N6-(3-methylbut-2-en-1-yl)-adenosine37 in tRNA + diphosphate (EC 2.5.1.75; RXN0-6274)
   enzyme: tRNA dimethylallyltransferase, encoded by Ah8G15180
2. N6-(3-methylbut-2-en-1-yl)-adenosine37 in tRNA + dioxygen + a reduced two electron carrier => cis-hydroxy-prenyl-tRNA + H2O + an oxidized electron carrier (RXN-4544)
   no enzyme is linked to this step in the database
3. cis-hydroxy-prenyl-tRNA => cis-zeatin riboside monophosphate (RXN-4545)
   no enzyme is linked to this step in the database
4. cis-zeatin riboside monophosphate + H2O => cis-zeatin riboside + phosphate (RXN-4542)
   no enzyme is linked to this step in the database
5. cis-zeatin riboside + H2O => D-ribofuranose + cis-zeatin (RXN-4541)
   no enzyme is linked to this step in the database

Genes (1): Ah8G15180
